MapMan bin: Cellular respiration > tricarboxylic acid cycle > succinate dehydrogenase complex > components > component SDH5
Species: Musa acuminata
Database: MapMan bin assignment (PLAZA 5.0)
Identifier: 2.3.6.1.5
Parent bin: Cellular respiration > tricarboxylic acid cycle > succinate dehydrogenase complex > components

Genes assigned to this bin (3):
- Ma06_g27050
- Ma06_g27080
- Ma10_g15910
